Thiamine biosynthesis in Pseudohalocynthiibacter aestuariivivens RR4-35

Genome GCF_011040495.1 (Alphaproteobacteria); 6 of 11 orthologous groups present.

- ThiD, Hydroxymethylpyrimidine/phosphomethylpyrimidine kinase (COG0351; EC 2.7.1.49;EC 2.7.4.7): G5B38_RS04675 (WP_165192782.1, 259 aa)
- ThiS, Sulfur carrier protein ThiS (COG2104): G5B38_RS04665 (WP_165192778.1, 65 aa)
- ThiE, Thiamine monophosphate synthase (COG0352; EC 2.5.1.3): G5B38_RS01080 (WP_165192019.1, 206 aa), G5B38_RS04655 (WP_165192774.1, 198 aa), G5B38_RS11545 (WP_165195051.1, 204 aa)
- ThiG, Thiazole synthase ThiGH, ThiG subunit (COG2022; EC 2.8.1.10): G5B38_RS04660 (WP_165192776.1, 256 aa)
- ThiM, Hydroxyethylthiazole kinase (COG2145; EC 2.7.1.50): G5B38_RS11550 (WP_165195053.1, 262 aa)
- ThiN, Thiamine pyrophosphokinase (COG1564; EC 2.7.6.2): G5B38_RS03350 (WP_241188178.1, 205 aa)
Not found in this genome: ThiC (COG0422), ThiI (COG0301), ThiH (COG1060), ThiL (COG0611), ThiR (COG1992)
